CDP-diacylglycerol biosynthesis in Aquibium carbonis

Class: Phospholipid metabolism. Proteins placed by automatic annotation (unreviewed entries).

Sub-pathway: CDP-diacylglycerol from sn-glycerol 3-phosphate
Step 3 of 3: phosphatidate cytidylyltransferase (EC 2.7.7.41). Genes: EJC49_12840 (A0A3S0ASG6)
  a 1,2-diacyl-sn-glycero-3-phosphate + CTP + H(+) = a CDP-1,2-diacyl-sn-glycerol + diphosphate [RHEA:16229]
